A KEGG organism pathway
Organism: Halodesulfurarchaeum formicicum HTSR1 (Prokaryotes > Archaea > Methanobacteriota > Halodesulfurarchaeum)
Projected from a reference pathway through KEGG orthologs, so not all of it need apply to this organism.

[Genes]
  HTSR_0237: serine O-acetyltransferase [K00640; EC 2.3.1.30]

This pathway is Exopolysaccharide biosynthesis - Halodesulfurarchaeum formicicum HTSR1.
KEGG pathway halh00543
Class: Metabolism > Glycan biosynthesis and metabolism
